Pathway: Biofilm formation - Pseudomonas aeruginosa - Pseudomonas kermanshahensis
KEGG pathway pkm02025
Organism: Pseudomonas kermanshahensis (Prokaryotes > Bacteria > other Gammaproteobacteria > Pseudomonas)
The steps and any description are KEGG's general ones. This genome's genes are matched to them by orthology.
Only part of this genome's gene assignments is listed here.
Class: Cellular Processes > Cellular community - prokaryotes

Surface colonization and subsequent biofilm formation and development provide numerous advantages to microorganisms. The main key actors relevant in the regulation of biofilm formation by Pseudomonas aeruginosa include cAMP/Vfr signaling, quorum sensing (QS) systems, Gac/Rsm pathway, and c-di-GMP signaling. cAMP/Vfr signaling regulates the transcription of hundreds of genes encoding diverse virulence factors, including the type 2 secretion system and type 3 secretion system and their associated toxins, type IV pili, and flagella. It is demonstrated that the accumulation of cAMP inhibits the attachment phase of biofilm formation. The QS systems are arranged hierarchically with the las system positively regulating both the rhl and PQS systems. These three QS systems are involved in the regulation of virulence factor production, biofilm maturation, and motility phenotypes. GacS/GacA two-component system is promoting the expression of two small regulatory RNAs, RsmY and RsmZ, which sequester the translational repressor RsmA. Titration of RsmA induces the production of sessile and biofilm determinants, whereas free RsmA leads to a planktonic and more virulent lifestyle. c-di-GMP is a ubiquitous bacterial second messenger. Synthesis and degradation of c-di-GMP is facilitated by diguanylate cyclases (DGC) and phosphodiesterases (PDE). High intracellular levels of c-di-GMP evoke the processes leading to the production of biofilm matrix, while a decrease in its level causes an increase in cell motility and transition into the planktonic forms of growth.

[Interactions and regulation (reference wiring, genes placed by orthology)]
crp represses expression of fleQ.
PZ739_07270 [sagS] activates PZ739_20345 [hptB] by phosphorylation.
PZ739_19455 [two-component system, sensor histidine kinase] activates PZ739_20345 [hptB] by phosphorylation.
PZ739_11865 [two-component system, sensor histidine kinase] activates PZ739_20345 [hptB] by phosphorylation.
PZ739_20355 [hsbA] inhibits flgM.
flgM inhibits fliA.
csrA represses expression of tssG and PZ739_23505 [algA].
3',5'-Cyclic diGMP activates PZ739_23460 [alg44].
3',5'-Cyclic diGMP inhibits fleQ.
fleQ represses expression of PZ739_23505 [algA].

[Genes]
trpE (PZ739_02150): anthranilate synthase component I [K01657; EC 4.1.3.27]
PZ739_02160: aminodeoxychorismate\/anthranilate synthase component II [K01658; EC 4.1.3.27]
flgM (PZ739_20510): negative regulator of flagellin synthesis FlgM [K02398]
fliA (PZ739_20280): RNA polymerase sigma factor FliA [K02405]
pilH (PZ739_25650): twitching motility two-component system response regulator PilH [K02658]
csrA (PZ739_06635): carbon storage regulator [K03563]
csrA (PZ739_18155): carbon storage regulator [K03563]
csrA (PZ739_20640): carbon storage regulator [K03563]
cpdA (PZ739_25285): 3',5'-cyclic-AMP phosphodiesterase [K03651; EC 3.1.4.53]
PZ739_06185: response regulator [K07678; EC 2.7.13.3]
crp (PZ739_02180): CRP/FNR family transcriptional regulator, cyclic AMP receptor protein [K10914]
fleQ (PZ739_20400): sigma-54 dependent transcriptional regulator, flagellar regulatory protein [K10941]
wspR (PZ739_05460): Wsp signal transduction system regulator diguanylate cyclase WspR [K11444; EC 2.7.7.65]
tssG (PZ739_13655): type VI secretion system protein ImpH [K11895]
PZ739_04310: acyl-homoserine-lactone synthase [K13060; EC 2.3.1.184]
wspF (PZ739_05455): Wsp signal transduction system protein-glutamate methylesterase WspF [K13491; EC 3.1.1.61]
PZ739_23505: mannose-1-phosphate guanylyltransferase\/mannose-6-phosphate isomerase [K16011; EC 2.7.7.13, 5.3.1.8]
PZ739_23460: alginate biosynthesis protein Alg44 [K19291; EC 2.4.1.33]
PZ739_07270: response regulator [K20973; EC 2.7.13.3]
PZ739_19455: ATP-binding protein [K20974; EC 2.7.13.3]
PZ739_11865: PAS domain-containing protein [K20975; EC 2.7.13.3]
PZ739_20345: Hpt domain-containing protein [K20976]
PZ739_20355: STAS domain-containing protein [K20978]
PZ739_24005: diguanylate cyclase [K21021; EC 2.7.7.65]
PZ739_15845: EAL domain-containing protein [K21023; EC 2.7.7.65]
PZ739_23015: EAL domain-containing protein [K21024; EC 3.1.4.52]
